Pathway: Starch and sucrose metabolism - Propioniciclava coleopterorum
KEGG pathway prv00500
Organism: Propioniciclava coleopterorum (Prokaryotes > Bacteria > Actinomycetota > Propioniciclava)
The steps and any description are KEGG's general ones. This genome's genes are matched to them by orthology.
Only part of this genome's gene assignments is listed here.
Class: Metabolism > Carbohydrate metabolism

[Glycogen biosynthesis, glucose-1P => glycogen/starch (module M00854, partly present)]
Step 1: D-Glucose 1-phosphate => UDP-glucose. UTP + D-Glucose 1-phosphate <=> Diphosphate + UDP-glucose (R00289, EC 2.7.7.9). Catalysed by UTP--glucose-1-phosphate uridylyltransferase: G7070_04530.
Step 2: UDP-glucose => Amylose. Reaction R00292.
Step 3: From the substrate of step 1: D-Glucose 1-phosphate => ADP-glucose. ATP + D-Glucose 1-phosphate <=> Diphosphate + ADP-glucose (R00948, EC 2.7.7.27). Catalysed by glucose-1-phosphate adenylyltransferase: glgC (G7070_11885).
Step 4: ADP-glucose => Amylose. Reaction R02421.
Step 5: Amylose <=> Starch (R02110, EC 2.4.1.18). Catalysed by 1,4-alpha-glucan branching enzyme: glgB (G7070_16880).

[Glycogen degradation, glycogen => glucose-6P (module M00855, partly present)]
Step 1: Starch => D-Glucose 1-phosphate. Starch + Orthophosphate <=> Amylose + D-Glucose 1-phosphate (R02111, EC 2.4.1.1). Catalysed by 4-alpha-glucanotransferase: malQ (G7070_02220); glycogen debranching enzyme: glgX (G7070_16865).
Step 2: D-Glucose 1-phosphate <=> D-Glucose 6-phosphate (R08639, EC 5.4.2.2). Catalysed by phosphoglucomutase: G7070_17000.

[Further reactions]
- D-Glucose => D-Glucose 6-phosphate. ATP + D-Glucose <=> ADP + D-Glucose 6-phosphate (R00299, EC 2.7.1.2). Catalysed by glucokinase: G7070_08760, G7070_14010, G7070_16120, G7070_16965.
- D-Glucose 6-phosphate <=> D-Fructose 6-phosphate (R00771, EC 5.3.1.9). Catalysed by glucose-6-phosphate isomerase: pgi (G7070_10690).
- D-Glucose 1-phosphate + ADP-glucose => alpha-Maltose 1-phosphate. ADP-glucose + D-Glucose 1-phosphate <=> ADP + alpha-Maltose 1-phosphate (R11530, EC 2.4.1.342). Catalysed by alpha-maltose-1-phosphate synthase: glgA (G7070_11880).
- Cellobiose => D-Glucose. Cellobiose + H2O <=> 2 D-Glucose (R00306, EC 3.2.1.21). Catalysed by beta-glucosidase: G7070_00790.
- 6-Phospho-beta-D-glucosyl-(1,4)-D-glucose => D-Glucose 6-phosphate + D-Glucose. 6-Phospho-beta-D-glucosyl-(1,4)-D-glucose + H2O <=> D-Glucose + D-Glucose 6-phosphate (R00839, EC 3.2.1.86). Catalysed by 6-phospho-beta-glucosidase: G7070_13645.
- Cellodextrin => Cellobiose + D-Glucose. Cellodextrin + (n-2) H2O <=> (n-2) D-Glucose + Cellobiose (R02887, EC 3.2.1.21). Catalysed by beta-glucosidase: G7070_00790.
- Starch <=> Dextrin + Maltose (R02112, EC 3.2.1.133). Catalysed by cyclomaltodextrinase / maltogenic alpha-amylase / neopullulanase: G7070_00300.
- Maltose => D-Glucose + Amylose. Amylose + n D-Glucose <=> n Maltose (R05196, EC 2.4.1.25). Catalysed by 4-alpha-glucanotransferase: malQ.
- Cyclomaltodextrin => Maltodextrin. Cyclomaltodextrin + H2O <=> Maltodextrin (R03122, EC 3.2.1.54). Catalysed by cyclomaltodextrinase / maltogenic alpha-amylase / neopullulanase: G7070_00300.
- Maltodextrin => Maltose. Maltodextrin + H2O <=> Maltose (R11262, EC 3.2.1.133). Catalysed by cyclomaltodextrinase / maltogenic alpha-amylase / neopullulanase: G7070_00300.
- beta-D-Glucoside => D-Glucose. beta-D-Glucoside + H2O <=> D-Glucose + ROH (R03527, EC 3.2.1.21). Catalysed by beta-glucosidase: G7070_00790.
